Protein lipoylation via endogenous pathway in Devosia chinhatensis

Class: Protein modification. Proteins placed by automatic annotation (unreviewed entries).

Sub-pathway: protein N(6)-(lipoyl)lysine from octanoyl-[acyl-carrier-protein]
Step 1 of 2: lipoyl(octanoyl) transferase (EC 2.3.1.181). Genes: lipB (VE26_07640, A0A0F5FNF6)
  octanoyl-[ACP] + L-lysyl-[protein] = N(6)-octanoyl-L-lysyl-[protein] + holo-[ACP] + H(+) [RHEA:17665]
Step 2 of 2: lipoyl synthase (EC 2.8.1.8). Genes: lipA (VE26_06455, A0A0F5FMX6)
  [[Fe-S] cluster scaffold protein carrying a second [4Fe-4S](2+) cluster] + N(6)-octanoyl-L-lysyl-[protein] + 2 oxidized [2Fe-2S]-[ferredoxin] + 2 S-adenosyl-L-methionine + 4 H(+) = [[Fe-S] cluster scaffold protein] + N(6)-[(R)-dihydrolipoyl]-L-lysyl-[protein] + 4 Fe(3+) + 2 hydrogen sulfide + 2 5'-deoxyadenosine + 2 L-methionine + 2 reduced [2Fe-2S]-[ferredoxin] [RHEA:16585]
